Organism: Mycetocola lacteus. Proteins placed by automatic annotation (unreviewed entries).

Other members. Genes: lspA (D9V34_06060, A0A3L7AUX6)

Pathway: lipoprotein biosynthesis (signal peptide cleavage) (protein modification) in Mycetocola lacteus.
